One subsystem of EMBL GEMs Paenalcaligenes hominis 15S00501, a genome-scale metabolic model of Paenalcaligenes hominis 15S00501: 12 reactions and 5 genes.
The model file names no subsystems; reactions are grouped by the subsystem or pathway that their identifiers have in BiGG, VMH, KEGG or MetaCyc, so a group may be only a fragment of its pathway.

- H2O + Two linked disacharide pentapeptide and tripeptide murein units (uncrosslinked, middle of chain) -> D-Alanine + Two linked disacharide tetrapeptide and tripeptide murein units (uncrosslinked, middle of chain) in the periplasm. Murein D,D-carboxypeptidase (murein5p3p) (periplasm) (EC 3.4.16.4), encoded by WP_077734309.1 or WP_077734595.1.
- H2O + Two linked disacharide tetrapeptide and tripeptide murein units (uncrosslinked, middle of chain) -> D-Alanine + Two linked disacharide tripeptide murein units (uncrosslinked, middle of chain) in the periplasm. Murein L,D-carboxypeptidase (murein4p3p) (periplasm) (EC 3.4.17.13), no gene assigned.
- 2 Undecaprenyl-diphospho-N-acetylmuramoyl-(N-acetylglucosamine)-L-ala-D-glu-meso-2,6-diaminopimeloyl-D-ala-D-ala [cytosol] -> 2 H+ [cytosol] + 2 Undecaprenyl diphosphate [cytosol] + Two linked disacharide pentapeptide murein units (uncrosslinked, middle of chain) [periplasm]. Murein polymerizing transglycosylase, encoded by WP_077734810.1 or (WP_077733385.1 and WP_077734810.1).
- Two linked disacharide pentapeptide murein units (uncrosslinked, middle of chain) -> D-Alanine + Two disacharide linked murein units, pentapeptide crosslinked tetrapeptide (A2pm->D-ala) (middle of chain) in the periplasm. Murein crosslinking transpeptidase 1A:(A2pm->D-ala) (periplasm), encoded by WP_077734657.1.
- H2O + Two disacharide linked murein units, pentapeptide crosslinked tetrapeptide (A2pm->D-ala) (middle of chain) -> D-Alanine + Two disacharide linked murein units, tetrapeptide corsslinked tetrapeptide (A2pm->D-ala) (middle of chain) in the periplasm. Murein D,D-carboxypeptidase (murein5px4p) (periplasm) (EC 3.4.16.4), encoded by WP_077734309.1 or WP_077734595.1.
- H2O + Two disacharide linked murein units, pentapeptide crosslinked tetrapeptide (A2pm->D-ala) (middle of chain) -> D-Alanyl-D-alanine + Two disacharide linked murein units, tripeptide crosslinked tetrapeptide (A2pm->D-ala) (middle of chain) in the periplasm. Murein L,D-carboxypeptidase (murein5px4p) (periplasm) (EC 3.4.17.13), no gene assigned.
- Two linked disacharide pentapeptide murein units (uncrosslinked, middle of chain) -> D-Alanyl-D-alanine + Two disacharide linked murein units, pentapeptide corsslinked tripeptide (A2pm->A2pm) (middle of chain) in the periplasm. Murein crosslinking transpeptidase 1B:(A2pm->A2pm) (periplasm), no gene assigned.
- H2O + Two linked disacharide pentapeptide murein units (uncrosslinked, middle of chain) -> D-Alanine + Two linked disacharide pentapeptide and tetrapeptide murein units (uncrosslinked, middle of chain) in the periplasm. Murein D,D-carboxypeptidase (murein5p5p) (periplasm) (EC 3.4.16.4), encoded by WP_077734309.1 or WP_077734595.1.
- H2O + Two linked disacharide pentapeptide and tetrapeptide murein units (uncrosslinked, middle of chain) -> D-Alanine + Two linked disacharide tetrapeptide murein units (uncrosslinked, middle of chain) in the periplasm. Murein D,D-carboxypeptidase (murein5p4p) (periplasm) (EC 3.4.16.4), encoded by WP_077734309.1 or WP_077734595.1.
- Undecaprenyl-diphospho-N-acetylmuramoyl-(N-acetylglucosamine)-L-ala-D-glu-meso-2,6-diaminopimeloyl-D-ala-D-ala [cytosol] + Two linked disacharide pentapeptide murein units (uncrosslinked, middle of chain) [periplasm] -> H+ [cytosol] + Undecaprenyl diphosphate [cytosol] + Three linked disacharide pentapeptide murein units (uncrosslinked, middle of chain) [periplasm]. Murein polymerizing transglycosylase 2 (three linked units), encoded by WP_077734810.1 or (WP_077733385.1 and WP_077734810.1).
- Three linked disacharide pentapeptide murein units (uncrosslinked, middle of chain) -> 2 D-Alanine + Three disacharide linked murein units (pentapeptide crosslinked tetrapeptide (A2pm->D-ala) tetrapeptide corsslinked tetrapeptide (A2pm->D-ala)) (middle of chain) in the periplasm. Murein crosslinking transpeptidase 1A:(A2pm->D-ala) (periplasm), encoded by WP_077734657.1.
- H2O + Three disacharide linked murein units (pentapeptide crosslinked tetrapeptide (A2pm->D-ala) tetrapeptide corsslinked tetrapeptide (A2pm->D-ala)) (middle of chain) -> D-Alanine + Three disacharide linked murein units (tetrapeptide crosslinked tetrapeptide (A2pm->D-ala) & tetrapeptide corsslinked tetrapeptide (A2pm->D-ala)) (middle of chain) in the periplasm. Murein D,D-carboxypeptidase (murein5px4px4p) (periplasm) (EC 3.4.16.4), encoded by WP_077734309.1 or WP_077734595.1.

Genes: WP_077734657.1, WP_077734309.1, WP_077734595.1, WP_077734810.1, WP_077733385.1

Subsystem: Murein Biosynthesis